Organism: Nostocoides jenkinsii Ben 74. Proteins placed by automatic annotation (unreviewed entries).

Member: diacylglycerol O-acyltransferase (EC 2.3.1.20). Genes: BN13_220011 (A0A077M6A0), BN13_40017 (A0A077MC90), BN13_370003 (A0A077MEF9)
  an acyl-CoA + a 1,2-diacyl-sn-glycerol = a triacyl-sn-glycerol + CoA [RHEA:10868]

Pathway: triacylglycerol biosynthesis (glycerolipid metabolism) in Nostocoides jenkinsii Ben 74.
